Organism: Brachypodium distachyon
Source: MapMan bin assignment (PLAZA 5.0)

Genes assigned to this bin (8):
LOC106865811, LOC100825036, LOC100834802, LOC100841710, LOC100834371, LOC100837341, LOC100831405, LOC100830799

MapMan bin: Solute transport > channels > mechanosensitive ion channel (MSL)
Identifier: 24.3.5
Parent bin: Solute transport > channels
